D-alanine biosynthesis in Xenorhabdus cabanillasii

Class: Amino-acid biosynthesis. Proteins placed by automatic annotation (unreviewed entries).

Sub-pathway: D-alanine from L-alanine
Step 1 of 1: alanine racemase (EC 5.1.1.1). Genes: BDD26_0943 (A0A3D9UAM4), BDD26_2952 (A0A3D9UFB9)
  L-alanine = D-alanine [RHEA:20249]
